Pathway: Cyanoamino acid metabolism - Nonlabens marinus
KEGG pathway nmf00460
Organism: Nonlabens marinus (Prokaryotes > Bacteria > Bacteroidota > Nonlabens)
The steps and any description are KEGG's general ones. This genome's genes are matched to them by orthology.
Only part of this genome's gene assignments is listed here.
Class: Metabolism > Metabolism of other amino acids

## Reactions
* alpha-Aminopropiononitrile => Alanine. alpha-Aminopropiononitrile + 2 H2O <=> Alanine + Ammonia (R03542, EC 3.5.5.1). Catalysed by nitrilase: NMS_0348.
* gamma-Amino-gamma-cyanobutanoate => Glutamate. gamma-Amino-gamma-cyanobutanoate + 2 H2O <=> Glutamate + Ammonia (R01887, EC 3.5.5.1). Catalysed by nitrilase: NMS_0348.
* L-Asparagine => L-Aspartate. L-Asparagine + H2O <=> L-Aspartate + Ammonia (R00485, EC 3.5.1.1). Catalysed by L-asparaginase: NMS_0534; L-asparaginase / beta-aspartyl-peptidase: NMS_0726.
* 3-Cyano-L-alanine => gamma-Glutamyl-beta-cyanoalanine. 3-Cyano-L-alanine + L-Glutamate <=> gamma-Glutamyl-beta-cyanoalanine + H2O (R03970, EC 2.3.2.2). Catalysed by gamma-glutamyltranspeptidase / glutathione hydrolase: NMS_0125.
* 3-Aminopropiononitrile => gamma-Glutamyl-beta-aminopropiononitrile. 3-Aminopropiononitrile + L-Glutamate <=> gamma-Glutamyl-beta-aminopropiononitrile + H2O (R03971, EC 2.3.2.2). Catalysed by gamma-glutamyltranspeptidase / glutathione hydrolase: NMS_0125.
* Glycine <=> L-Serine. 5,10-Methylenetetrahydrofolate + Glycine + H2O <=> Tetrahydrofolate + L-Serine (R00945, EC 2.1.2.1). Catalysed by glycine hydroxymethyltransferase: NMS_2790.
